Anaplerotic Reactions in Tropicimonas isoalkanivorans DSM 19548
Subsystem of EMBL GEMs Tropicimonas isoalkanivorans DSM 19548, a genome-scale metabolic model of Tropicimonas isoalkanivorans DSM 19548. It holds 6 reactions and 8 genes.
The model file names no subsystems; reactions are grouped by the subsystem or pathway that their identifiers have in BiGG, VMH, KEGG or MetaCyc, so a group may be only a fragment of its pathway.

- Acetyl-CoA + Glyoxylate + H2O -> Coenzyme A + H+ + L-Malate in the cytosol. Malate synthase (EC 2.3.3.9), encoded by WP_093361847.1.
- L-Malate + Nicotinamide adenine dinucleotide phosphate -> CO2 + Nicotinamide adenine dinucleotide phosphate - reduced + Pyruvate in the cytosol. Malic enzyme (NADP) (EC 1.1.1.40), encoded by WP_093361536.1.
- H2O + Diphosphate -> H+ + 2 Phosphate in the cytosol. Inorganic diphosphatase (EC 3.6.1.1), encoded by WP_093360907.1 or WP_093361639.1 or WP_093362501.1.
- H2O + Inorganic triphosphate -> H+ + Phosphate + Diphosphate in the cytosol. Inorganic triphosphatase (EC 3.6.1.25), encoded by WP_093360907.1 or WP_093361639.1.
- CO2 + H2O + Phosphoenolpyruvate -> H+ + Oxaloacetate + Phosphate in the cytosol. Phosphoenolpyruvate carboxylase (EC 4.1.1.31), encoded by WP_093359336.1.
- ATP + Oxaloacetate -> ADP + CO2 + Phosphoenolpyruvate in the cytosol. Phosphoenolpyruvate carboxykinase (EC 4.1.1.49), encoded by WP_093362328.1 or WP_093362329.1.

Genes: WP_093361847.1, WP_093361536.1, WP_093360907.1, WP_093361639.1, WP_093362501.1, WP_093359336.1, WP_093362328.1, WP_093362329.1